IMP biosynthesis via salvage pathway in Ruegeria marisrubri

Class: Purine metabolism. Proteins placed by automatic annotation (unreviewed entries).

Sub-pathway: IMP from hypoxanthine
Step 1 of 1: hypoxanthine phosphoribosyltransferase (EC 2.4.2.8). Genes: AVO45_03800 (A0A101CZB6)
  IMP + diphosphate = hypoxanthine + 5-phospho-alpha-D-ribose 1-diphosphate [RHEA:17973]
  GMP + diphosphate = guanine + 5-phospho-alpha-D-ribose 1-diphosphate [RHEA:25424]
